# Pyrimidine metabolism - Paracoccus sediminicola
KEGG pathway pdim00240
Organism: Paracoccus sediminicola (Prokaryotes > Bacteria > Alphaproteobacteria > Paracoccus)
Derived from the reference map by orthology, which does not show that the pathway is active here.
Only part of this genome's gene assignments is listed here.
Class: Metabolism > Nucleotide metabolism

## Pyrimidine deoxyribonucleotide biosynthesis, UDP => dTTP (module M00938, complete in this genome)
1. UDP => dUDP. dUDP + Thioredoxin disulfide + H2O <=> Thioredoxin + UDP (R02018, EC 1.17.4.1). Catalysed by ribonucleoside-diphosphate reductase beta chain: nrdF (PAF18_13210).
2. dUDP <=> dUTP. ATP + dUDP <=> ADP + dUTP (R02331, EC 2.7.4.6). Catalysed by nucleoside-diphosphate kinase: ndk (PAF18_08175).
3. dUTP => dUMP. dUTP + H2O <=> dUMP + Diphosphate (R02100, EC 3.6.1.23). Catalysed by dUTP diphosphatase: dut (PAF18_08015).
4. dUMP => dTMP. Reaction R02101 or R06613.
5. dTMP => dTDP. ATP + dTMP <=> ADP + dTDP (R02094, EC 2.7.4.9). Catalysed by dTMP kinase: tmk (PAF18_10215).
6. dTDP <=> dTTP. ATP + dTDP <=> ADP + dTTP (R02093, EC 2.7.4.6). Catalysed by nucleoside-diphosphate kinase: ndk.

## Deoxyribonucleotide biosynthesis, ADP/GDP/CDP/UDP => dATP/dGTP/dCTP/dUTP (module M00053, partly present)
1. ADP => dADP. dADP + Thioredoxin disulfide + H2O <=> Thioredoxin + ADP (R02017, EC 1.17.4.1). Catalysed by ribonucleoside-diphosphate reductase beta chain: nrdF.
2. dADP => dATP. ATP + dADP <=> ADP + dATP (R01137, EC 2.7.4.6). Catalysed by nucleoside-diphosphate kinase: ndk.
3. New starting compound: GDP => dGDP. dGDP + Thioredoxin disulfide + H2O <=> GDP + Thioredoxin (R02019, EC 1.17.4.1). Catalysed by ribonucleoside-diphosphate reductase beta chain: nrdF.
4. dGDP => dGTP. ATP + dGDP <=> ADP + dGTP (R01857, EC 2.7.4.6). Catalysed by nucleoside-diphosphate kinase: ndk.
5. New starting compound: CDP => dCDP. dCDP + Thioredoxin disulfide + H2O <=> Thioredoxin + CDP (R02024, EC 1.17.4.1). Catalysed by ribonucleoside-diphosphate reductase beta chain: nrdF.
6. dCDP <=> dCTP. ATP + dCDP <=> ADP + dCTP (R02326, EC 2.7.4.6). Catalysed by nucleoside-diphosphate kinase: ndk.
7. New starting compound: UDP => dUDP. Reaction R02018 (nrdF), as in step 1 of module M00938.
8. dUDP <=> dUTP. Reaction R02331 (ndk), as in step 2 of module M00938.

## Pyrimidine ribonucleotide biosynthesis, UMP => UDP/UTP,CDP/CTP (module M00052, partly present)
1. UMP <=> UDP. ATP + UMP <=> ADP + UDP (R00158, EC 2.7.4.22). Catalysed by uridylate kinase: pyrH (PAF18_05990).
2. UDP <=> UTP. ATP + UDP <=> ADP + UTP (R00156, EC 2.7.4.6). Catalysed by nucleoside-diphosphate kinase: ndk.
3. UTP => CTP. Reaction R00571 or R00573.
4. CTP <=> CDP. ATP + CDP <=> ADP + CTP (R00570, EC 2.7.4.6). Catalysed by nucleoside-diphosphate kinase: ndk.

## Further reactions
L-Glutamine => Carbamoyl phosphate. 2 ATP + L-Glutamine + HCO3- + H2O <=> 2 ADP + Orthophosphate + L-Glutamate + Carbamoyl phosphate (R00575, EC 6.3.5.5). Catalysed by carbamoyl-phosphate synthase small subunit: carA (PAF18_10295).
N-Carbamoyl-L-aspartate <=> (S)-Dihydroorotate. (S)-Dihydroorotate + H2O <=> N-Carbamoyl-L-aspartate (R01993, EC 3.5.2.3). Catalysed by dihydroorotase: pyrC (PAF18_08780), pyrC (PAF18_10805).
Orotidine 5'-phosphate => UMP. Orotidine 5'-phosphate <=> UMP + CO2 (R00965, EC 4.1.1.23). Catalysed by orotidine-5'-phosphate decarboxylase: pyrF (PAF18_12210).
Uracil => UMP. UMP + Diphosphate <=> Uracil + 5-Phospho-alpha-D-ribose 1-diphosphate (R00966, EC 2.4.2.9). Catalysed by uracil phosphoribosyltransferase: upp (PAF18_08575).
UMP => Uridine. UMP + H2O <=> Uridine + Orthophosphate (R00963, EC 3.1.3.5). Catalysed by 5'/3'-nucleotidase: surE (PAF18_07295).
Uracil <=> Pseudouridine 5'-phosphate. Uracil + D-Ribose 5-phosphate <=> Pseudouridine 5'-phosphate + H2O (R01055, EC 4.2.1.70). Catalysed by pseudouridylate synthase: PAF18_05410.
dUMP => dUDP. ATP + dUMP <=> ADP + dUDP (R02098, EC 2.7.4.9). Catalysed by dTMP kinase: tmk.
dUMP => Deoxyuridine. dUMP + H2O <=> Deoxyuridine + Orthophosphate (R02102, EC 3.1.3.5). Catalysed by 5'/3'-nucleotidase: surE.
Deoxyuridine => dUMP. ATP + Deoxyuridine <=> ADP + dUMP (R02099, EC 2.7.1.21). Catalysed by thymidine kinase: PAF18_10200.
Deoxyuridine <=> Uracil. Deoxyuridine + Orthophosphate <=> Uracil + 2-Deoxy-D-ribose 1-phosphate (R02484, EC 2.4.2.4). Catalysed by thymidine phosphorylase: PAF18_16860.
dTMP => Thymidine. dTMP + H2O <=> Thymidine + Orthophosphate (R01569, EC 3.1.3.5). Catalysed by 5'/3'-nucleotidase: surE.
Thymidine => dTMP. ATP + Thymidine <=> ADP + dTMP (R01567, EC 2.7.1.21). Catalysed by thymidine kinase: PAF18_10200.
Thymidine <=> Thymine + 2-Deoxy-D-ribose 1-phosphate. Thymidine + Orthophosphate <=> Thymine + 2-Deoxy-D-ribose 1-phosphate (R01570, EC 2.4.2.4). Catalysed by thymidine phosphorylase: PAF18_16860.
dTTP => dTMP. dTTP + H2O <=> dTMP + Diphosphate (R11323, EC 3.6.1.9). Catalysed by nucleoside triphosphate diphosphatase: mazG (PAF18_00955).
UTP => UMP. UTP + H2O <=> UMP + Diphosphate (R00662, EC 3.6.1.9). Catalysed by nucleoside triphosphate diphosphatase: mazG.
CTP => CMP. CTP + H2O <=> CMP + Diphosphate (R00515, EC 3.6.1.9). Catalysed by nucleoside triphosphate diphosphatase: mazG.
CMP => Cytidine. CMP + H2O <=> Cytidine + Orthophosphate (R00511, EC 3.1.3.5). Catalysed by 5'/3'-nucleotidase: surE.
dCMP => Deoxycytidine. dCMP + H2O <=> Deoxycytidine + Orthophosphate (R01664, EC 3.1.3.5). Catalysed by 5'/3'-nucleotidase: surE.
2'-Deoxy-5-hydroxymethylcytidine-5'-diphosphate => 2'-Deoxy-5-hydroxymethylcytidine-5'-triphosphate. 2'-Deoxy-5-hydroxymethylcytidine-5'-diphosphate + ATP <=> 2'-Deoxy-5-hydroxymethylcytidine-5'-triphosphate + ADP (R00139, EC 2.7.4.6). Catalysed by nucleoside-diphosphate kinase: ndk.
2',3'-Cyclic UMP => 3'-UMP. 2',3'-Cyclic UMP + H2O <=> 3'-UMP (R03538, EC 3.1.4.16). Catalysed by 2',3'-cyclic-nucleotide 2'-phosphodiesterase / 3'-nucleotidase: PAF18_11420.
3'-UMP => Uridine. 3'-UMP + H2O <=> Uridine + Orthophosphate (R01877, EC 3.1.3.6). Catalysed by 2',3'-cyclic-nucleotide 2'-phosphodiesterase / 3'-nucleotidase: PAF18_11420; 5'/3'-nucleotidase: surE.
2',3'-Cyclic CMP => 3'-CMP. 2',3'-Cyclic CMP + H2O <=> 3'-CMP (R03929, EC 3.1.4.16). Catalysed by 2',3'-cyclic-nucleotide 2'-phosphodiesterase / 3'-nucleotidase: PAF18_11420.
3'-CMP => Cytidine. 3'-CMP + H2O <=> Cytidine + Orthophosphate (R02370, EC 3.1.3.6). Catalysed by 2',3'-cyclic-nucleotide 2'-phosphodiesterase / 3'-nucleotidase: PAF18_11420; 5'/3'-nucleotidase: surE.

## Modules complete in this genome
Pyrimidine deoxyribonucleotide biosynthesis, UDP => dTTP (M00938)
